EMBL GEMs Brevibacillus choshinensis DSM 8552: Reactions with no subsystem
Organism: Brevibacillus choshinensis DSM 8552
30 reactions and 26 genes.

1. Alcohol dehydrogenase (propanol), EC 1.1.1.202
   NAD+ + 1-Propanol ⇌ H+ + NADH + Propanal  (cytosol)
   Genes: WP_055742704.1 or WP_055745073.1

2. Cysteine transaminase irreversible, EC 2.6.1.3
   L-Glutamate + Mercaptopyruvate → 2-Oxoglutarate + L-Cysteine  (cytosol)
   Genes: WP_055744775.1 or WP_055746791.1

3. Cysteine lyase (nadph)
   L-Cysteine + H+ + NADPH → L-Alanine + Hydrogen sulfide + NADP+  (cytosol)
   Genes: WP_055745999.1

4. Biomass reaction
   0.000215957 10-Formyltetrahydrofolate + 0.497466 L-Alanine + 0.000215957 S-Adenosyl-L-methionine + 0.286451 L-Arginine + 0.233442 L-Asparagine + 0.233442 L-Aspartate + 52.4155 ATP + 0.00504062 Calcium + 0.00504062 Chloride + 0.000557809 CoA + 9.68419e-05 Co2+ + 0.129292 CTP + 0.000686609 Cu2+ + 0.0886878 L-Cysteine + 0.0253397 DATP + 0.0261638 DCTP + 0.0261638 DGTP + 0.0253397 DTTP + 0.000215957 FAD + 0.00650293 Fe2+ + 0.00756142 Fe3+ + 0.254849 L-Glutamine + 0.254849 L-Glutamate + 0.59329 Glycine + 0.208303 GTP + 47.0666 H2O + 0.0917461 L-Histidine + 0.281354 L-Isoleucine + 0.189029 Potassium + 0.436303 L-Leucine + 0.332324 L-Lysine + 0.148832 L-Methionine + 0.00840103 Magnesium + 0.000215957 5,10-Methylenetetrahydrofolate + 0.000669178 Mn2+ + 9.68419e-05 Menaquinol 8 + 0.00177318 NAD+ + 0.000432883 NADP+ + 0.179414 L-Phenylalanine + 0.214074 L-Proline + 0.000215957 Pyridoxal 5'-phosphate + 0.000215957 Riboflavin + 0.208977 L-Serine + 0.004201 Sulfate + 0.000215957 5,6,7,8-Tetrahydrofolate + 0.000215957 Thiamine diphosphate + 0.245675 L-Threonine + 0.0550478 L-Tryptophan + 0.133541 L-Tyrosine + 0.0968419 Undecaprenyl-diphospho-N-acetylmuramoyl-(N-acetylglucosamine)-L-ala-D-glu-meso-2,6-diaminopimeloyl-D-ala-D-ala + 0.139553 UTP + 0.409798 L-Valine + 0.000330231 Zinc → 52.2462 ADP + 52.2462 H+ + 52.242 Phosphate + 0.749462 Diphosphate  (cytosol)

5. SCYSSL
   2 Reduced glutathione + S-Sulfo-L-cysteine ⇌ L-Cysteine + Oxidized glutathione + H+ + Sulfite  (cytosol)

6. O succinylhomoserine lyase  L cysteine
   L-Cysteine + O-Succinyl-L-homoserine → H+ + Succinate + L Cystathionine  (cytosol)
   Genes: WP_055746672.1

7. Cystathionine g lyase
   H2O + L Cystathionine → 2-Oxobutanoate + L-Cysteine + Ammonium  (cytosol)
   Genes: WP_055745178.1

8. Cystathionine b lyase
   H2O + L Cystathionine → L-Homocysteine + Ammonium + Pyruvate  (cytosol)
   Genes: WP_055746673.1

9. Cystathionine b synthase
   L-Homocysteine + L-Serine → H2O + L Cystathionine  (cytosol)
   Genes: WP_055745179.1

10. 3 hydroxyacyl CoA dehydratase  3 hydroxydodecanoyl CoA
   (S)-3-Hydroxydodecanoyl-CoA ⇌ H2O + Trans Dodec 2 enoyl CoA  (cytosol)
   Genes: WP_055742965.1 or WP_055746693.1

11. NAD(P)H-flavin oxidoreductase, EC 1.5.1.39
   Reduced FMN + NADP+ → FMN + H+ + NADPH  (cytosol)
   Genes: WP_055743450.1

12. Glutathione peroxidase
   Oxidized glutathione + 2 H2O ⇌ 2 Reduced glutathione + Hydrogen peroxide  (extracellular space)
   Genes: WP_055746666.1

13. 3 hydroxyacyl CoA dehydrogenase  acetoacetyl CoA
   Acetoacetyl-CoA + H+ + NADH ⇌ NAD+ + S 3 Hydroxybutyryl CoA  (cytosol)
   Genes: WP_055745285.1 or WP_055745726.1

14. 3 hydroxyacyl CoA dehydratase  3 hydroxybutanoyl CoA
   S 3 Hydroxybutyryl CoA ⇌ Crotonoyl-CoA + H2O  (cytosol)
   Genes: WP_055742965.1 or WP_055746693.1

15. HOPNTAL3, EC 4.1.3.39
   4-Hydroxy-2-oxopentanoate → Acetaldehyde + Pyruvate  (cytosol)

16. Acetaldehyde:ferredoxin oxidoreductase
   Acetaldehyde + H2O + Ferredoxin (oxidized form 4:2) → Acetate + 3 H+ + Ferredoxin (reduced form 4:2)  (cytosol)
   Genes: WP_055742883.1

17. IMP cyclohydrolase, EC 3.5.4.10
   5-Formamido-1-(5-phospho-D-ribosyl)imidazole-4-carboxamide → H2O + IMP  (cytosol)
   Genes: WP_055747749.1

18. Acetohydroxy acid isomeroreductase, EC 1.1.1.86
   (S)-2-Acetolactate + H+ + NADPH → (R)-2,3-Dihydroxy-3-methylbutanoate + NADP+  (cytosol)
   Genes: WP_055742918.1

19. 3-ketoacyl-CoA thiolase, EC 2.3.1.9
   3-Oxohexanoyl-CoA + CoA → Acetyl-CoA + Butanoyl-CoA  (cytosol)
   Genes: WP_055744477.1

20. Hydroxymethylglutaryl CoA synthase (ir), EC 2.3.3.10
   Acetoacetyl-CoA + Acetyl-CoA + H2O → CoA + H+ + Hydroxymethylglutaryl CoA  (cytosol)

21. 3-ketoacyl-CoA thiolase, EC 2.3.1.9
   3-Oxooctanoyl-CoA + CoA → Acetyl-CoA + Hexanoyl-CoA (n-C6:0CoA)  (cytosol)
   Genes: WP_055744477.1

22. 3-ketoacyl-CoA thiolase, EC 2.3.1.9
   3-Oxodecanoyl-CoA + CoA → Acetyl-CoA + Octanoyl-CoA (n-C8:0CoA)  (cytosol)
   Genes: WP_055744477.1

23. 3-ketoacyl-CoA thiolase, EC 2.3.1.9
   3-Oxododecanoyl-CoA + CoA → Acetyl-CoA + Decanoyl-CoA (n-C10:0CoA)  (cytosol)
   Genes: WP_055744477.1

24. 3-ketoacyl-CoA thiolase, EC 2.3.1.9
   3-Oxotetradecanoyl-CoA + CoA → Acetyl-CoA + Dodecanoyl-CoA (n-C12:0CoA)  (cytosol)
   Genes: WP_055744477.1

25. 3-ketoacyl-CoA thiolase, EC 2.3.1.9
   3-Oxohexadecanoyl-CoA + CoA → Acetyl-CoA + Tetradecanoyl-CoA (n-C14:0CoA)  (cytosol)
   Genes: WP_055744477.1

26. Methylmalonate semialdehyde dehydrogenase
   CoA + NAD+ + 2R 2 Methyl 3 oxopropanoate → CO2 + NADH + Propanoyl-CoA  (cytosol)
   Genes: WP_055747137.1

27. Nicotinate phosphoribosyltransferase
   Nicotinate D-ribonucleotide + Diphosphate ⇌ H+ + Nicotinate + 5-Phospho-alpha-D-ribose 1-diphosphate  (cytosol)
   Genes: WP_055747573.1

28. NADH oxidase, EC 1.6.3.3
   H+ + NADH + O2 → Hydrogen peroxide + NAD+  (cytosol)
   Genes: WP_055745243.1 and WP_055746316.1

29. Phosphoglycerate kinase
   3-Phospho-D-glyceroyl phosphate + ADP ⇌ 3-Phospho-D-glycerate + ATP  (cytosol)
   Genes: WP_055745526.1

30. Phosphoglycerate mutase, EC 5.4.2.12
   3-Phospho-D-glycerate ⇌ D-Glycerate 2-phosphate  (cytosol)
   Genes: WP_055744569.1 or WP_055745524.1

Genes: WP_055742704.1, WP_055745073.1, WP_055742883.1, WP_055745999.1, WP_055744775.1, WP_055746791.1, WP_055745178.1, WP_055746673.1, WP_055745179.1, WP_055742965.1, WP_055746693.1, WP_055743450.1, WP_055746666.1, WP_055745285.1, WP_055745726.1, WP_055747749.1, WP_055742918.1, WP_055744477.1, WP_055747137.1, WP_055747573.1, WP_055745243.1, WP_055746316.1, WP_055745526.1, WP_055744569.1, WP_055745524.1, WP_055746672.1